# DNA damage response > interstrand crosslink (ICL) repair

Organism: Cucumis sativus L.
Source: MapMan bin assignment (PLAZA 5.0)

DNA damage response > interstrand crosslink (ICL) repair > dsDNA helicase (FANCJ) (2):
- CsaV3_4G037380
- CsaV3_4G037390

Identifier: 14.8
Parent bin: DNA damage response
Child terms with annotated genes: DNA damage response > interstrand crosslink (ICL) repair > dsDNA helicase (FANCJ) (2)
